Organism: Dissulfuribacter thermophilus. Proteins placed by automatic annotation (unreviewed entries).

Sub-pathway: L-histidine from 5-phospho-alpha-D-ribose 1-diphosphate
Step 1 of 9: ATP phosphoribosyltransferase (EC 2.4.2.17). Genes: hisG (DBT_0346, A0A1B9F9D4)
  1-(5-phospho-beta-D-ribosyl)-ATP + diphosphate = 5-phospho-alpha-D-ribose 1-diphosphate + ATP [RHEA:18473]
Step 3 of 9: phosphoribosyl-AMP cyclohydrolase (EC 3.5.4.19); phosphoribosyl-ATP diphosphatase (EC 3.6.1.31). Genes: hisI (DBT_0345, A0A1B9F9D9)
  1-(5-phospho-beta-D-ribosyl)-5'-AMP + H2O = 1-(5-phospho-beta-D-ribosyl)-5-[(5-phospho-beta-D-ribosylamino)methylideneamino]imidazole-4-carboxamide [RHEA:20049]
  1-(5-phospho-beta-D-ribosyl)-ATP + H2O = 1-(5-phospho-beta-D-ribosyl)-5'-AMP + diphosphate + H(+) [RHEA:22828]
Step 5 of 9: imidazole glycerol-phosphate synthase (EC 4.3.2.10); glutaminase (EC 3.5.1.2). Genes: hisH (DBT_1213, A0A1B9F6C3)
  5-[(5-phospho-1-deoxy-D-ribulos-1-ylimino)methylamino]-1-(5-phospho-beta-D-ribosyl)imidazole-4-carboxamide + L-glutamine = D-erythro-1-(imidazol-4-yl)glycerol 3-phosphate + 5-amino-1-(5-phospho-beta-D-ribosyl)imidazole-4-carboxamide + L-glutamate + H(+) [RHEA:24793]
  L-glutamine + H2O = L-glutamate + NH4(+) [RHEA:15889]
Step 6 of 9: imidazoleglycerol-phosphate dehydratase (EC 4.2.1.19). Genes: hisB (DBT_1128, A0A1B9F6I3)
  D-erythro-1-(imidazol-4-yl)glycerol 3-phosphate = 3-(imidazol-4-yl)-2-oxopropyl phosphate + H2O [RHEA:11040]
Step 7 of 9: histidinol-phosphate transaminase (EC 2.6.1.9). Genes: hisC (DBT_1886, A0A1B9F4H1)
  L-histidinol phosphate + 2-oxoglutarate = 3-(imidazol-4-yl)-2-oxopropyl phosphate + L-glutamate [RHEA:23744]
Step 9 of 9: histidinol dehydrogenase (EC 1.1.1.23). Genes: hisD (DBT_0815, A0A1B9F7M4)
  L-histidinol + 2 NAD(+) + H2O = L-histidine + 2 NADH + 3 H(+) [RHEA:20641]

Pathway: L-histidine biosynthesis (amino-acid biosynthesis) in Dissulfuribacter thermophilus.
